# Tryptophan metabolism - Methanococcus aeolicus
KEGG pathway mae00380
Organism: Methanococcus aeolicus (Prokaryotes > Archaea > Methanobacteriota > Methanococcus)
Genes are placed on KEGG's reference pathway by orthology. The organism may not use every step.
Only part of this genome's gene assignments is listed here.
Class: Metabolism > Amino acid metabolism

[Reactions]
2-Oxoadipate => Glutaryl-CoA. 2-Oxoadipate + CoA + NAD+ <=> Glutaryl-CoA + CO2 + NADH + H+ (R01933, EC 1.2.1.-). Catalysed by dihydrolipoyl dehydrogenase: Maeo_1088.
Acetoacetyl-CoA => Acetyl-CoA. 2 Acetyl-CoA <=> CoA + Acetoacetyl-CoA (R00238, EC 2.3.1.9). Catalysed by acetyl-CoA C-acetyltransferase: Maeo_0021.
